Biosynthesis of various antibiotics - Paralcaligenes sp. KSB-10
KEGG pathway park00998
Organism: Paralcaligenes sp. KSB-10 (Prokaryotes > Bacteria > Betaproteobacteria > Paralcaligenes)
Genes are placed on KEGG's reference pathway by orthology. The organism may not use every step.
Class: Metabolism > Biosynthesis of other secondary metabolites

## Reactions
- Anthraniloyl-CoA => 2-Methylquinolin-4-ol. Anthraniloyl-CoA + 2 Malonyl-CoA <=> 2-Methylquinolin-4-ol + 3 CO2 + 3 CoA (R12049, EC 2.3.1.-). Catalysed by acyl carrier protein: acpP (LSG25_06505).
- Phosphoenolpyruvate <=> 3-Phosphonopyruvate (R00661, EC 5.4.2.9). Catalysed by phosphoenolpyruvate phosphomutase: LSG25_17940.
